Organism: Colletotrichum spinosum. Proteins placed by automatic annotation (unreviewed entries).

Other members. Genes: glpK-0 (C8035_v008575, A0A4R8PQH4), glpK-1 (C8035_v000530, A0A4R8Q645)

Pathway: glycerol degradation via glycerol kinase pathway (polyol metabolism) in Colletotrichum spinosum.
